LPS core biosynthesis in Bartonella australis AUST/NH1

Class: Bacterial outer membrane biogenesis. Proteins placed by automatic annotation (unreviewed entries).

Member: lipid IVA 3-deoxy-D-manno-octulosonic acid transferase (EC 2.4.99.12). Genes: kdtA (BAnh1_01930, M1P2Q1)
  lipid IVA (E. coli) + CMP-3-deoxy-beta-D-manno-octulosonate = alpha-Kdo-(2->6)-lipid IVA (E. coli) + CMP + H(+) [RHEA:28066]
